A KEGG organism pathway
Organism: Kangiella profundi (Prokaryotes > Bacteria > other Gammaproteobacteria > Kangiella)
The steps and any description are KEGG's general ones. This genome's genes are matched to them by orthology.

Reaction sequence 1 (genes listed for only part of it)
1) D-Glyceraldehyde 3-phosphate + Pyruvate <=> 1-Deoxy-D-xylulose 5-phosphate. Pyruvate + D-Glyceraldehyde 3-phosphate <=> 1-Deoxy-D-xylulose 5-phosphate + CO2 (R05636, EC 2.2.1.7). Catalysed by 1-deoxy-D-xylulose-5-phosphate synthase: CW740_02170.
2) 1-Deoxy-D-xylulose 5-phosphate => 2-C-Methyl-D-erythritol 4-phosphate. 2-C-Methyl-D-erythritol 4-phosphate + NADP+ <=> 1-Deoxy-D-xylulose 5-phosphate + NADPH + H+ (R05688, EC 1.1.1.267). Catalysed by 1-deoxy-D-xylulose-5-phosphate reductoisomerase: CW740_08895.
3) 2-C-Methyl-D-erythritol 4-phosphate => 4-(Cytidine 5'-diphospho)-2-C-methyl-D-erythritol. 2-C-Methyl-D-erythritol 4-phosphate + CTP <=> 4-(Cytidine 5'-diphospho)-2-C-methyl-D-erythritol + Diphosphate (R05633, EC 2.7.7.60). Catalysed by 2-C-methyl-D-erythritol 4-phosphate cytidylyltransferase: CW740_03915.
4) 4-(Cytidine 5'-diphospho)-2-C-methyl-D-erythritol => 2-Phospho-4-(cytidine 5'-diphospho)-2-C-methyl-D-erythritol. 4-(Cytidine 5'-diphospho)-2-C-methyl-D-erythritol + ATP <=> 2-Phospho-4-(cytidine 5'-diphospho)-2-C-methyl-D-erythritol + ADP (R05634, EC 2.7.1.148). Catalysed by 4-diphosphocytidyl-2-C-methyl-D-erythritol kinase: CW740_02830.
5) 2-Phospho-4-(cytidine 5'-diphospho)-2-C-methyl-D-erythritol => 2-C-Methyl-D-erythritol 2,4-cyclodiphosphate. 2-Phospho-4-(cytidine 5'-diphospho)-2-C-methyl-D-erythritol <=> 2-C-Methyl-D-erythritol 2,4-cyclodiphosphate + CMP (R05637, EC 4.6.1.12). Catalysed by 2-C-methyl-D-erythritol 2,4-cyclodiphosphate synthase: CW740_03955.
6) 2-C-Methyl-D-erythritol 2,4-cyclodiphosphate => 1-Hydroxy-2-methyl-2-butenyl 4-diphosphate. 2-C-Methyl-D-erythritol 2,4-cyclodiphosphate + 2 Reduced ferredoxin <=> 1-Hydroxy-2-methyl-2-butenyl 4-diphosphate + H2O + 2 Oxidized ferredoxin (R08689, EC 1.17.7.1). Catalysed by (E)-4-hydroxy-3-methylbut-2-enyl-diphosphate synthase: CW740_08570. Alternatively: 1-Hydroxy-2-methyl-2-butenyl 4-diphosphate + H2O + Oxidized flavodoxin <=> 2-C-Methyl-D-erythritol 2,4-cyclodiphosphate + Reduced flavodoxin (R10859, EC 1.17.7.3). Catalysed by (E)-4-hydroxy-3-methylbut-2-enyl-diphosphate synthase: CW740_08570.
7) 1-Hydroxy-2-methyl-2-butenyl 4-diphosphate => Isopentenyl diphosphate. 1-Hydroxy-2-methyl-2-butenyl 4-diphosphate + 2 Reduced ferredoxin + 2 H+ <=> Isopentenyl diphosphate + 2 Oxidized ferredoxin + H2O (R05884, EC 1.17.7.4). Catalysed by 4-hydroxy-3-methylbut-2-en-1-yl diphosphate reductase: CW740_04555.
8) Isopentenyl diphosphate <=> Dimethylallyl diphosphate. Reaction R01123. No gene is listed for this step.

Reaction sequence 2 (genes listed for only part of it)
1) Dimethylallyl diphosphate + Isopentenyl diphosphate => Geranyl diphosphate. Dimethylallyl diphosphate + Isopentenyl diphosphate <=> Diphosphate + Geranyl diphosphate (R01658, EC 2.5.1.1). Catalysed by farnesyl diphosphate synthase: CW740_02175.
2) Geranyl diphosphate + Isopentenyl diphosphate => trans,trans-Farnesyl diphosphate. Geranyl diphosphate + Isopentenyl diphosphate <=> Diphosphate + trans,trans-Farnesyl diphosphate (R02003, EC 2.5.1.10). Catalysed by farnesyl diphosphate synthase: CW740_02175.
3) trans,trans-Farnesyl diphosphate + Isopentenyl diphosphate => Geranylgeranyl diphosphate. Reaction R02061. No gene is listed for this step.

Further reactions
  Acetyl-CoA <=> Acetoacetyl-CoA. 2 Acetyl-CoA <=> CoA + Acetoacetyl-CoA (R00238, EC 2.3.1.9). Catalysed by acetyl-CoA C-acetyltransferase: CW740_05045.
  trans-Anhydromevalonate 5-phosphate => Isopentenyl phosphate. trans-Anhydromevalonate 5-phosphate <=> Isopentenyl phosphate + CO2 (R12895, EC 4.1.1.126). Catalysed by flavin prenyltransferase: CW740_02720.
  1-Hydroxy-2-methyl-2-butenyl 4-diphosphate => Dimethylallyl diphosphate. Dimethylallyl diphosphate + 2 Oxidized ferredoxin + H2O <=> 1-Hydroxy-2-methyl-2-butenyl 4-diphosphate + 2 Reduced ferredoxin + 2 H+ (R08210, EC 1.17.7.4). Catalysed by 4-hydroxy-3-methylbut-2-en-1-yl diphosphate reductase: CW740_04555.
  trans,trans-Farnesyl diphosphate => di-trans,poly-cis-Undecaprenyl diphosphate. trans,trans-Farnesyl diphosphate + 8 Isopentenyl diphosphate <=> di-trans,poly-cis-Undecaprenyl diphosphate + 8 Diphosphate (R06447, EC 2.5.1.31). Catalysed by undecaprenyl diphosphate synthase: CW740_08905.
  trans,trans-Farnesyl diphosphate => all-trans-Octaprenyl diphosphate. trans,trans-Farnesyl diphosphate + 5 Isopentenyl diphosphate <=> all-trans-Octaprenyl diphosphate + 5 Diphosphate (R09248, EC 2.5.1.90). Catalysed by octaprenyl-diphosphate synthase: CW740_04480.

Compounds on the reference map, across all species
Pyruvate; Acetyl-CoA; D-Glyceraldehyde 3-phosphate; Isopentenyl diphosphate; Dimethylallyl diphosphate; Acetoacetyl-CoA; Geranyl diphosphate; Geranylgeranyl diphosphate; (S)-3-Hydroxy-3-methylglutaryl-CoA; (R)-Mevalonate; trans,trans-Farnesyl diphosphate; (R)-5-Phosphomevalonate; (2E,6E)-Farnesol; (R)-5-Diphosphomevalonate; all-trans-Hexaprenyl diphosphate; cis-1,4-Polyisoprene; 2-trans,6-trans-Farnesal; all-trans-Nonaprenyl diphosphate; all-trans-Octaprenyl diphosphate; all-trans-Heptaprenyl diphosphate; Protein C-terminal S-farnesyl-L-cysteine; di-trans,poly-cis-Undecaprenyl diphosphate; Protein C-terminal S-farnesyl-L-cysteine methyl ester; Phytyl diphosphate; ditrans,polycis-Polyprenyl diphosphate; Polyprenol; 2-C-Methyl-D-erythritol 4-phosphate; 4-(Cytidine 5'-diphospho)-2-C-methyl-D-erythritol; 2-Phospho-4-(cytidine 5'-diphospho)-2-C-methyl-D-erythritol; 1-Deoxy-D-xylulose 5-phosphate; 2-C-Methyl-D-erythritol 2,4-cyclodiphosphate; 1-Hydroxy-2-methyl-2-butenyl 4-diphosphate; Isoprene; 2-cis,6-trans-Farnesyl diphosphate; all-trans-Decaprenyl diphosphate; trans,octacis-Decaprenyl diphosphate; Farnesylcysteine; 2-cis,6-cis-Farnesyl diphosphate; tritrans,heptacis-Undecaprenyl diphosphate; trans,polycis-Polyprenyl diphosphate; S-Farnesyl protein; trans,trans-Farnesyl phosphate; Isopentenyl phosphate; (R)-Mevalonate 3-phosphate; (R)-Mevalonate 3,5-bisphosphate; trans-Anhydromevalonate 5-phosphate

This pathway is Terpenoid backbone biosynthesis - Kangiella profundi.
KEGG pathway kpd00900
Class: Metabolism > Metabolism of terpenoids and polyketides

Terpenoids, also known as isoprenoids, are a large class of natural products consisting of isoprene (C5) units. There are two biosynthetic pathways, the mevalonate pathway and the non-mevalonate pathway or the MEP/DOXP pathway, for the terpenoid building blocks: isopentenyl diphosphate (IPP) and dimethylallyl diphosphate (DMAPP). The action of prenyltransferases then generates higher-order building blocks: geranyl diphosphate (GPP), farsenyl diphosphate (FPP), and geranylgeranyl diphosphate (GGPP), which are the precursors of monoterpenoids (C10), sesquiterpenoids (C15), and diterpenoids (C20), respectively. Condensation of these building blocks gives rise to the precursors of sterols (C30) and carotenoids (C40). The MEP/DOXP pathway is absent in higher animals and fungi, but in green plants the MEP/DOXP and mevalonate pathways co-exist in separate cellular compartments. The MEP/DOXP pathway, operating in the plastids, is responsible for the formation of essential oil monoterpenes and linalyl acetate, some sesquiterpenes, diterpenes, and carotenoids and phytol. The mevalonate pathway, operating in the cytosol, gives rise to triterpenes, sterols, and most sesquiterpenes.

Related pathways
  Glycolysis / Gluconeogenesis; Ubiquinone and other terpenoid-quinone biosynthesis; Cysteine and methionine metabolism
